Carbohydrate-active enzymes of one genome, by CAZy family (locus or protein name [GenBank protein]).
Glycoside Hydrolases (GH) in 15 proteins; GlycosylTransferases (GT) in 25 proteins; Polysaccharide Lyases (PL) in 2 proteins; Carbohydrate Esterases (CE) in 2 proteins; Carbohydrate-Binding Modules (CBM) in 6 proteins

GH1
  SaSA136_0687 (BglA) [AUP06421.1]
  SaSA136_0957 (AscB) (fragment) [AUP06668.1]
GH2
  SaSA136_0596 (fragment) [AUP06343.1]
GH13
  SaSA136_1627 (DexB) [AUP07264.1]
GH23
  SaSA136_0927 [AUP06641.1]
GH25
  SaSA136_0653 [AUP06391.1]
GH32
  SaSA136_1453 (ScrB) [AUP07107.1]
GH36
  SaSA136_0414 [AUP06179.1]
GH73
  SaSA136_1615 [AUP07255.1]
  SaSA136_0318 [AUP06091.1]
GH77
  SaSA136_1221 [AUP06901.1]
GH88
  SaSA136_1604 [AUP07247.1]
GHnc
  SaSA136_1796 [AUP07421.1]
GT1
  SaSA136_1033 (fragment) [AUP06738.1]
  SaSA136_1032 (fragment) [AUP06737.1]
GT2
  SaSA136_1029 [AUP06735.1]
  SaSA136_1197 [AUP06880.1]
  SaSA136_1205 [AUP06887.1]
  SaSA136_0382 [AUP06149.1]
  SaSA136_1198 [AUP06881.1]
  SaSA136_1318 [AUP06985.1]
  SaSA136_1204 [AUP06886.1]
  SaSA136_1257 [AUP06930.1]
GT4
  SaSA136_0607 [AUP06351.1]
  SaSA136_1206 [AUP06888.1]
  SaSA136_1233 [AUP06912.1]
  SaSA136_1193 [AUP06877.1]
GT8
  SaSA136_1232 [AUP06911.1]
  SaSA136_0709 [AUP06442.1]
GT28
  SaSA136_0464 (MurG) [AUP06223.1]
GT35
  SaSA136_1220 [AUP06900.1]
GT51
  SaSA136_0245 [AUP06031.1]
  SaSA136_0062 [AUP05860.1]
  SaSA136_1728 [AUP07357.1]
GT100
  SaSA136_1028 [AUP06734.1]
GT113
  SaSA136_1239 [AUP06915.1]
GT119
  SaSA136_0658 [AUP06395.1]
  SaSA136_0529 [AUP06284.1]
PL12
  SaSA136_1600 [AUP07243.1]
CE4
  SaSA136_0722 [AUP06454.1]
CE9
  SaSA136_0029 (NagA) [AUP05830.1]
CBM41+CBM48+GH13
  SaSA136_0753 [AUP06482.1]
CBM48+GH13
  SaSA136_0754 (GlgB) (fragment) [AUP06483.1]
CBM50
  SaSA136_0182 (SiP) [AUP05971.1]
  SaSA136_1797 [AUP07422.1]
CBM70+PL8
  SaSA136_1056 (HylB) [AUP06760.1]

The entry described above is Streptococcus agalactiae SA136.